A KEGG organism pathway
Organism: Engelhardtia mirabilis (Prokaryotes > Bacteria > Planctomycetota > Engelhardtia)
Genes are placed on KEGG's reference pathway by orthology. The organism may not use every step.
Only part of this genome's gene assignments is listed here.

## Reactions
5-Carboxy-2-pentenoyl-CoA => (3S)-3-Hydroxyadipyl-CoA. 5-Carboxy-2-pentenoyl-CoA + H2O <=> (3S)-3-Hydroxyadipyl-CoA (R06942, EC 4.2.1.17). Catalysed by 3-hydroxyacyl-CoA dehydrogenase / enoyl-CoA hydratase / 3-hydroxybutyryl-CoA epimerase: fadJ (Pla133_40800).
(3S)-3-Hydroxyadipyl-CoA => 3-Oxoadipyl-CoA. (3S)-3-Hydroxyadipyl-CoA + NAD+ <=> 3-Oxoadipyl-CoA + NADH + H+ (R06941, EC 1.1.1.35). Catalysed by 3-hydroxyacyl-CoA dehydrogenase / enoyl-CoA hydratase / 3-hydroxybutyryl-CoA epimerase: fadJ.

The pathway described above: Caprolactam degradation - Engelhardtia mirabilis
KEGG pathway pbap00930
Class: Metabolism > Xenobiotics biodegradation and metabolism
